Organism: Zea mays CML277
Source: MaizeGDB_E2P2_CML277 E2P2 pathway table (computationally predicted pathway/genome database)

Steps:
1. thiosulfate + hydrogen cyanide => 2 H+ + sulfite + thiocyanate (EC 2.8.1.1; location: periplasm (sensu Gram-negative Bacteria), cytosol)
   enzyme: thiosulfate sulfurtransferase, encoded by Zm00024ab031930, Zm00024ab140330, Zm00024ab210750, Zm00024ab213450, Zm00024ab231810, Zm00024ab236360, Zm00024ab424250, Zm00024ab430110

Genes (8): Zm00024ab031930, Zm00024ab140330, Zm00024ab210750, Zm00024ab213450, Zm00024ab231810, Zm00024ab236360, Zm00024ab424250, Zm00024ab430110

The pathway described above is: thiosulfate disproportionation IV (rhodanese)

Identifier: PWY-5350
Pathway class: Thiosulfate Disproportionation
Evidence in the reference record: experimental

Summary (from the reference record of this pathway):
Cyanide may be produced in plants during a number of biochemical processes including cyanogenic glucoside degradation and ethylene biosynthesis I (plants) (rev in ). Cyanide is quite toxic and plants need mechanisms to protect themselves from this compound. β-cyanoalanine synthases appear to play a primary role in cyanide detoxification in plants (shown in the cyanide degradation pathway), however, other mechansims, such as the thiosulfanate disproportionation depicted in this pathway, may also be part of the cyanide detoxification process. Although the majority of cyanide may be actively metabolised by plants, cyanide may also contribute to the regulation of several plant processes such as ethylene biosynthesis, nitrate assimiliation, and seed germination. Arabidopsis plants have been shown to have thiosulfate sulfurtransferase activity that increases during the 5th and 6th week of the plant growth period [PMID 17408957]. Several sulfurtransferase enzymes have been shown to accept thiosulfate as a substrate in vitro, including ST1 (3-mercaptopyruvate sulfurtransferase), ST2 (3-mercaptopyruvate sulfurtransferase), and ST16 (sulfurtransferase), however, based on their low activity with this substrate, these are not good candidates for participating in this pathway in vivo [PMID 12482606, 10951223]. However, STR18 shows a high degree of activity in vitro [PMID 12482606] and its expression levels are only detectable in 5 and 6 week-old plants, closely matching the rise in thiosulfate sulfurtransferase activity observed in mature plants [PMID 17408957].
